D-alanine biosynthesis in Thermosediminibacter oceani DSM 16646

Class: Amino-acid biosynthesis. Proteins placed by automatic annotation (unreviewed entries).

Sub-pathway: D-alanine from L-alanine
Step 1 of 1: alanine racemase (EC 5.1.1.1). Genes: Toce_1915 (D9RZ90), Toce_0289 (D9S0Q8)
  L-alanine = D-alanine [RHEA:20249]
